Protein modification > phosphorylation > TKL protein kinase superfamily > MLK protein kinase families > protein kinase (MLK-II)
Vaccinium macrocarpon, MapMan bin assignment (PLAZA 5.0)

Identifier: 18.4.1.31.2
Parent bin: Protein modification > phosphorylation > TKL protein kinase superfamily > MLK protein kinase families

Genes assigned to this bin (2):
- vmacro11180
- vmacro19002
